Fatty acid elongation in Yarrowia lipolytica CLIB122
Subsystem of eciYali (ecModels, model), a genome-scale metabolic model of Yarrowia lipolytica CLIB122. It holds 49 reactions and 7 genes.

1. peroxisomal acyl-CoA thioesterase, EC 3.1.2.2
   decanoyl-CoA + H2O → coenzyme A + decanoate + H+  (peroxisome)
   Genes: YALI0F14729g
   Note: Reaction included due to orthology with S. cerevisiae gene, added by getModelFromHomology

2. peroxisomal acyl-CoA thioesterase, EC 3.1.2.2
   H2O + lauroyl-CoA → coenzyme A + H+ + laurate  (peroxisome)
   Genes: YALI0F14729g
   Note: Reaction included due to orthology with S. cerevisiae gene, added by getModelFromHomology

3. peroxisomal acyl-CoA thioesterase, EC 3.1.2.2
   H2O + palmitoyl-CoA → coenzyme A + H+ + palmitate  (peroxisome)
   Genes: YALI0F14729g
   Note: Reaction included due to orthology with S. cerevisiae gene, added by getModelFromHomology

4. peroxisomal acyl-CoA thioesterase, EC 3.1.2.2
   H2O + myristoyl-CoA → coenzyme A + H+ + myristate  (peroxisome)
   Genes: YALI0F14729g
   Note: Reaction included due to orthology with S. cerevisiae gene, added by getModelFromHomology

5. peroxisomal acyl-CoA thioesterase, EC 3.1.2.2
   H2O + stearoyl-CoA → coenzyme A + H+ + stearate  (peroxisome)
   Genes: YALI0F14729g
   Note: Reaction included due to orthology with S. cerevisiae gene, added by getModelFromHomology

6. peroxisomal acyl-CoA thioesterase, EC 3.1.2.2
   H2O + octanoyl-CoA → coenzyme A + H+ + octanoate  (peroxisome)
   Genes: YALI0F14729g
   Note: Reaction included due to orthology with S. cerevisiae gene, added by getModelFromHomology

7. peroxisomal acyl-CoA thioesterase (4:0), EC 3.1.2.2
   H2O + butanoyl-CoA → coenzyme A + H+ + butyrate  (peroxisome)
   Genes: YALI0F14729g
   Note: Reaction included due to orthology with S. cerevisiae gene, added by getModelFromHomology

8. peroxisomal acyl-CoA thioesterase (6:0), EC 3.1.2.2
   H2O + hexanoyl-CoA → coenzyme A + H+ + hexanoate  (peroxisome)
   Genes: YALI0F14729g
   Note: Reaction included due to orthology with S. cerevisiae gene, added by getModelFromHomology

9. peroxisomal acyl-CoA thioesterase (16:1), EC 3.1.2.2
   H2O + palmitoleoyl-CoA → coenzyme A + H+ + palmitoleate  (peroxisome)
   Genes: YALI0F14729g
   Note: Reaction included due to orthology with S. cerevisiae gene, added by getModelFromHomology

10. peroxisomal acyl-CoA thioesterase (18:1), EC 3.1.2.2
   H2O + oleoyl-CoA → coenzyme A + H+ + oleate  (peroxisome)
   Genes: YALI0F14729g
   Note: Reaction included due to orthology with S. cerevisiae gene, added by getModelFromHomology

11. enoyl-ACP reductase (butanoyl-ACP) (No1)
   H+ [mitochondrion] + NADPH [mitochondrion] + trans-but-2-enoyl-ACP [mitochondrion] + 0.0064599 prot_Q6CBE4 [cytoplasm] → NADP(+) [mitochondrion] + butanoyl-ACP [mitochondrion]
   Genes: YALI0C19624g

12. enoyl-ACP reductase (hexanoyl-ACP) (No1)
   H+ [mitochondrion] + NADPH [mitochondrion] + trans-hex-2-enoyl-ACP [mitochondrion] + 0.0064599 prot_Q6CBE4 [cytoplasm] → NADP(+) [mitochondrion] + hexanoyl-ACP [mitochondrion]
   Genes: YALI0C19624g

13. enoyl-ACP reductase (octanoyl-ACP) (No1)
   H+ [mitochondrion] + NADPH [mitochondrion] + trans-oct-2-enoyl-ACP [mitochondrion] + 0.0064599 prot_Q6CBE4 [cytoplasm] → NADP(+) [mitochondrion] + octanoyl-ACP [mitochondrion]
   Genes: YALI0C19624g

14. elongase I (3-oxotetradecanoyl-CoA) (No1)
   lauroyl-CoA [endoplasmic reticulum membrane] + malonyl-CoA [endoplasmic reticulum membrane] + H+ [endoplasmic reticulum membrane] + 0.00010288 prot_Q6CDY7 [cytoplasm] → carbon dioxide [endoplasmic reticulum membrane] + coenzyme A [endoplasmic reticulum membrane] + 3-oxotetradecanoyl-CoA [endoplasmic reticulum membrane]
   Genes: YALI0B20196g

15. B-ketoacyl-CoA reductase ((S)-3-hydroxytetradecanoyl-CoA) (No1)
   H+ [endoplasmic reticulum membrane] + 3-oxotetradecanoyl-CoA [endoplasmic reticulum membrane] + NADPH [endoplasmic reticulum membrane] + 3.1928e-07 prot_Q6CHP1 [cytoplasm] → NADP(+) [endoplasmic reticulum membrane] + (S)-3-hydroxytetradecanoyl-CoA [endoplasmic reticulum membrane]
   Genes: YALI0A06787g

16. B-hydroxyacyl-CoA dehydratase (trans-tetradec-2-enoyl-CoA) (No1)
   (S)-3-hydroxytetradecanoyl-CoA [endoplasmic reticulum membrane] + 2.4331e-06 prot_Q6C203 [cytoplasm] → H2O [endoplasmic reticulum membrane] + trans-tetradec-2-enoyl-CoA [endoplasmic reticulum membrane]
   Genes: YALI0F11935g

17. trans-2-enoyl-CoA reductase (n-C14:0CoA) (No1)
   H+ [endoplasmic reticulum membrane] + NADPH [endoplasmic reticulum membrane] + trans-tetradec-2-enoyl-CoA [endoplasmic reticulum membrane] + 0.0064599 prot_Q6CHU1 [cytoplasm] → myristoyl-CoA [endoplasmic reticulum membrane] + NADP(+) [endoplasmic reticulum membrane]
   Genes: YALI0A04983g

18. elongase I (3-oxopalmitoyl-CoA) (No1)
   malonyl-CoA [endoplasmic reticulum membrane] + H+ [endoplasmic reticulum membrane] + myristoyl-CoA [endoplasmic reticulum membrane] + 2.0129e-05 prot_Q6CDY7 [cytoplasm] → carbon dioxide [endoplasmic reticulum membrane] + coenzyme A [endoplasmic reticulum membrane] + 3-oxopalmitoyl-CoA [endoplasmic reticulum membrane]
   Genes: YALI0B20196g

19. B-ketoacyl-CoA reductase ((S)-3-hydroxypalmitoyl-CoA) (No1)
   H+ [endoplasmic reticulum membrane] + 3-oxopalmitoyl-CoA [endoplasmic reticulum membrane] + NADPH [endoplasmic reticulum membrane] + 3.1928e-07 prot_Q6CHP1 [cytoplasm] → NADP(+) [endoplasmic reticulum membrane] + (S)-3-hydroxypalmitoyl-CoA [endoplasmic reticulum membrane]
   Genes: YALI0A06787g

20. B-hydroxyacyl-CoA dehydratase (trans-hexadec-2-enoyl-CoA) (No1)
   (S)-3-hydroxypalmitoyl-CoA [endoplasmic reticulum membrane] + 2.4331e-06 prot_Q6C203 [cytoplasm] → H2O [endoplasmic reticulum membrane] + trans-hexadec-2-enoyl-CoA [endoplasmic reticulum membrane]
   Genes: YALI0F11935g

21. trans-2-enoyl-CoA reductase (n-C16:0CoA) (No1)
   H+ [endoplasmic reticulum membrane] + NADPH [endoplasmic reticulum membrane] + trans-hexadec-2-enoyl-CoA [endoplasmic reticulum membrane] + 0.0064599 prot_Q6CHU1 [cytoplasm] → palmitoyl-CoA [endoplasmic reticulum membrane] + NADP(+) [endoplasmic reticulum membrane]
   Genes: YALI0A04983g

22. elongase II (3-oxooctadecanoyl-CoA) (No1)
   malonyl-CoA [endoplasmic reticulum membrane] + H+ [endoplasmic reticulum membrane] + palmitoyl-CoA [endoplasmic reticulum membrane] + 0.00010288 prot_Q6CDY7 [cytoplasm] → carbon dioxide [endoplasmic reticulum membrane] + coenzyme A [endoplasmic reticulum membrane] + 3-oxooctadecanoyl-CoA [endoplasmic reticulum membrane]
   Genes: YALI0B20196g

23. B-ketoacyl-CoA reductase (3-hydroxyoctadecanoyl-CoA) (No1)
   H+ [endoplasmic reticulum membrane] + 3-oxooctadecanoyl-CoA [endoplasmic reticulum membrane] + NADPH [endoplasmic reticulum membrane] + 3.1928e-07 prot_Q6CHP1 [cytoplasm] → NADP(+) [endoplasmic reticulum membrane] + 3-hydroxyoctadecanoyl-CoA [endoplasmic reticulum membrane]
   Genes: YALI0A06787g

24. B-hydroxyacyl-CoA dehydratase (trans-octadec-2-enoyl-CoA) (No1)
   3-hydroxyoctadecanoyl-CoA [endoplasmic reticulum membrane] + 2.4331e-06 prot_Q6C203 [cytoplasm] → H2O [endoplasmic reticulum membrane] + trans-octadec-2-enoyl-CoA [endoplasmic reticulum membrane]
   Genes: YALI0F11935g

25. trans-2-enoyl-CoA reductase (n-C18:0CoA) (No1)
   H+ [endoplasmic reticulum membrane] + NADPH [endoplasmic reticulum membrane] + trans-octadec-2-enoyl-CoA [endoplasmic reticulum membrane] + 0.0064599 prot_Q6CHU1 [cytoplasm] → stearoyl-CoA [endoplasmic reticulum membrane] + NADP(+) [endoplasmic reticulum membrane]
   Genes: YALI0A04983g

26. elongase II or III (3-oxoicosanoyl-CoA) (No1)
   malonyl-CoA [endoplasmic reticulum membrane] + H+ [endoplasmic reticulum membrane] + stearoyl-CoA [endoplasmic reticulum membrane] + 0.00010288 prot_Q6CDY7 [cytoplasm] → carbon dioxide [endoplasmic reticulum membrane] + coenzyme A [endoplasmic reticulum membrane] + 3-oxoicosanoyl-CoA [endoplasmic reticulum membrane]
   Genes: YALI0B20196g

27. B-ketoacyl-CoA reductase (3-hydroxyicosanoyl-CoA) (No1)
   H+ [endoplasmic reticulum membrane] + 3-oxoicosanoyl-CoA [endoplasmic reticulum membrane] + NADPH [endoplasmic reticulum membrane] + 3.1928e-07 prot_Q6CHP1 [cytoplasm] → NADP(+) [endoplasmic reticulum membrane] + 3-hydroxyicosanoyl-CoA [endoplasmic reticulum membrane]
   Genes: YALI0A06787g

28. B-hydroxyacyl-CoA dehydratase (trans-icos-2-enoyl-CoA) (No1)
   3-hydroxyicosanoyl-CoA [endoplasmic reticulum membrane] + 2.4331e-06 prot_Q6C203 [cytoplasm] → H2O [endoplasmic reticulum membrane] + trans-icos-2-enoyl-CoA [endoplasmic reticulum membrane]
   Genes: YALI0F11935g

29. trans-2-enoyl-CoA reductase (n-C20:0CoA) (No1)
   H+ [endoplasmic reticulum membrane] + NADPH [endoplasmic reticulum membrane] + trans-icos-2-enoyl-CoA [endoplasmic reticulum membrane] + 0.0064599 prot_Q6CHU1 [cytoplasm] → icosanoyl-CoA [endoplasmic reticulum membrane] + NADP(+) [endoplasmic reticulum membrane]
   Genes: YALI0A04983g

30. elongase II or III (3-oxodocosanoyl-CoA) (No1)
   malonyl-CoA [endoplasmic reticulum membrane] + H+ [endoplasmic reticulum membrane] + icosanoyl-CoA [endoplasmic reticulum membrane] + 0.00010288 prot_Q6CDY7 [cytoplasm] → carbon dioxide [endoplasmic reticulum membrane] + coenzyme A [endoplasmic reticulum membrane] + 3-oxodocosanoyl-CoA [endoplasmic reticulum membrane]
   Genes: YALI0B20196g

31. B-ketoacyl-CoA reductase (3-hydroxydocosanoyl-CoA) (No1)
   H+ [endoplasmic reticulum membrane] + 3-oxodocosanoyl-CoA [endoplasmic reticulum membrane] + NADPH [endoplasmic reticulum membrane] + 3.1928e-07 prot_Q6CHP1 [cytoplasm] → NADP(+) [endoplasmic reticulum membrane] + 3-hydroxydocosanoyl-CoA [endoplasmic reticulum membrane]
   Genes: YALI0A06787g

32. B-hydroxyacyl-CoA dehydratase (trans-docos-2-enoyl-CoA) (No1)
   3-hydroxydocosanoyl-CoA [endoplasmic reticulum membrane] + 2.4331e-06 prot_Q6C203 [cytoplasm] → H2O [endoplasmic reticulum membrane] + trans-docos-2-enoyl-CoA [endoplasmic reticulum membrane]
   Genes: YALI0F11935g

33. trans-2-enoyl-CoA reductase (n-C22:0CoA) (No1)
   H+ [endoplasmic reticulum membrane] + NADPH [endoplasmic reticulum membrane] + trans-docos-2-enoyl-CoA [endoplasmic reticulum membrane] + 0.0064599 prot_Q6CHU1 [cytoplasm] → docosanoyl-CoA [endoplasmic reticulum membrane] + NADP(+) [endoplasmic reticulum membrane]
   Genes: YALI0A04983g

34. elongase II or III (3-oxotetracosanoyl-CoA) (No1)
   malonyl-CoA [endoplasmic reticulum membrane] + H+ [endoplasmic reticulum membrane] + docosanoyl-CoA [endoplasmic reticulum membrane] + 0.00010288 prot_Q6CDY7 [cytoplasm] → carbon dioxide [endoplasmic reticulum membrane] + coenzyme A [endoplasmic reticulum membrane] + 3-oxotetracosanoyl-CoA [endoplasmic reticulum membrane]
   Genes: YALI0B20196g

35. B-ketoacyl-CoA reductase (3-hydroxytetracosanoyl-CoA) (No1)
   H+ [endoplasmic reticulum membrane] + 3-oxotetracosanoyl-CoA [endoplasmic reticulum membrane] + NADPH [endoplasmic reticulum membrane] + 3.1928e-07 prot_Q6CHP1 [cytoplasm] → NADP(+) [endoplasmic reticulum membrane] + 3-hydroxytetracosanoyl-CoA [endoplasmic reticulum membrane]
   Genes: YALI0A06787g

36. B-hydroxyacyl-CoA dehydratase (trans-tetracos-2-enoyl-CoA) (No1)
   3-hydroxytetracosanoyl-CoA [endoplasmic reticulum membrane] + 2.4331e-06 prot_Q6C203 [cytoplasm] → H2O [endoplasmic reticulum membrane] + trans-tetracos-2-enoyl-CoA [endoplasmic reticulum membrane]
   Genes: YALI0F11935g

37. trans-2-enoyl-CoA reductase (n-C24:0CoA) (No1)
   H+ [endoplasmic reticulum membrane] + NADPH [endoplasmic reticulum membrane] + trans-tetracos-2-enoyl-CoA [endoplasmic reticulum membrane] + 0.0064599 prot_Q6CHU1 [cytoplasm] → tetracosanoyl-CoA [endoplasmic reticulum membrane] + NADP(+) [endoplasmic reticulum membrane]
   Genes: YALI0A04983g

38. elongase III (3-oxohexacosanoyl-CoA) (No1)
   malonyl-CoA [endoplasmic reticulum membrane] + H+ [endoplasmic reticulum membrane] + tetracosanoyl-CoA [endoplasmic reticulum membrane] + 0.00010288 prot_Q6CDY7 [cytoplasm] → carbon dioxide [endoplasmic reticulum membrane] + coenzyme A [endoplasmic reticulum membrane] + 3-oxohexacosanoyl-CoA [endoplasmic reticulum membrane]
   Genes: YALI0B20196g

39. B-ketoacyl-CoA reductase ((S)-3-hydroxyhexacosanoyl-CoA) (No1)
   H+ [endoplasmic reticulum membrane] + 3-oxohexacosanoyl-CoA [endoplasmic reticulum membrane] + NADPH [endoplasmic reticulum membrane] + 3.1928e-07 prot_Q6CHP1 [cytoplasm] → NADP(+) [endoplasmic reticulum membrane] + (S)-3-hydroxyhexacosanoyl-CoA [endoplasmic reticulum membrane]
   Genes: YALI0A06787g

40. B-hydroxyacyl-CoA dehydratase (trans-hexacos-2-enoyl-CoA) (No1)
   (S)-3-hydroxyhexacosanoyl-CoA [endoplasmic reticulum membrane] + 2.4331e-06 prot_Q6C203 [cytoplasm] → H2O [endoplasmic reticulum membrane] + trans-hexacos-2-enoyl-CoA [endoplasmic reticulum membrane]
   Genes: YALI0F11935g

41. trans-2-enoyl-CoA reductase (n-C26:0CoA) (No1)
   H+ [endoplasmic reticulum membrane] + NADPH [endoplasmic reticulum membrane] + trans-hexacos-2-enoyl-CoA [endoplasmic reticulum membrane] + 0.0064599 prot_Q6CHU1 [cytoplasm] → NADP(+) [endoplasmic reticulum membrane] + hexacosanoyl-CoA [endoplasmic reticulum membrane]
   Genes: YALI0A04983g

42. B-hydroxyacyl-CoA dehydratase (trans-hexacos-2-enoyl-CoA) (reversible) (No1)
   H2O [endoplasmic reticulum membrane] + trans-hexacos-2-enoyl-CoA [endoplasmic reticulum membrane] + 2.4331e-06 prot_Q6C203 [cytoplasm] → (S)-3-hydroxyhexacosanoyl-CoA [endoplasmic reticulum membrane]
   Genes: YALI0F11935g

43. B-hydroxyacyl-CoA dehydratase (trans-tetracos-2-enoyl-CoA) (reversible) (No1)
   H2O [endoplasmic reticulum membrane] + trans-tetracos-2-enoyl-CoA [endoplasmic reticulum membrane] + 2.4331e-06 prot_Q6C203 [cytoplasm] → 3-hydroxytetracosanoyl-CoA [endoplasmic reticulum membrane]
   Genes: YALI0F11935g

44. B-hydroxyacyl-CoA dehydratase (trans-docos-2-enoyl-CoA) (reversible) (No1)
   H2O [endoplasmic reticulum membrane] + trans-docos-2-enoyl-CoA [endoplasmic reticulum membrane] + 2.4331e-06 prot_Q6C203 [cytoplasm] → 3-hydroxydocosanoyl-CoA [endoplasmic reticulum membrane]
   Genes: YALI0F11935g

45. B-hydroxyacyl-CoA dehydratase (trans-icos-2-enoyl-CoA) (reversible) (No1)
   H2O [endoplasmic reticulum membrane] + trans-icos-2-enoyl-CoA [endoplasmic reticulum membrane] + 2.4331e-06 prot_Q6C203 [cytoplasm] → 3-hydroxyicosanoyl-CoA [endoplasmic reticulum membrane]
   Genes: YALI0F11935g

46. B-hydroxyacyl-CoA dehydratase (trans-octadec-2-enoyl-CoA) (reversible) (No1)
   H2O [endoplasmic reticulum membrane] + trans-octadec-2-enoyl-CoA [endoplasmic reticulum membrane] + 2.4331e-06 prot_Q6C203 [cytoplasm] → 3-hydroxyoctadecanoyl-CoA [endoplasmic reticulum membrane]
   Genes: YALI0F11935g

47. B-hydroxyacyl-CoA dehydratase (trans-hexadec-2-enoyl-CoA) (reversible) (No1)
   H2O [endoplasmic reticulum membrane] + trans-hexadec-2-enoyl-CoA [endoplasmic reticulum membrane] + 2.4331e-06 prot_Q6C203 [cytoplasm] → (S)-3-hydroxypalmitoyl-CoA [endoplasmic reticulum membrane]
   Genes: YALI0F11935g

48. B-hydroxyacyl-CoA dehydratase (trans-tetradec-2-enoyl-CoA) (reversible) (No1)
   H2O [endoplasmic reticulum membrane] + trans-tetradec-2-enoyl-CoA [endoplasmic reticulum membrane] + 2.4331e-06 prot_Q6C203 [cytoplasm] → (S)-3-hydroxytetradecanoyl-CoA [endoplasmic reticulum membrane]
   Genes: YALI0F11935g

49. oleoyl-CoA desaturase (n-C18:1CoA - n-C18:2CoA), ER membrane (No1)
   H+ [endoplasmic reticulum membrane] + oxygen [endoplasmic reticulum membrane] + NADH [endoplasmic reticulum membrane] + oleoyl-CoA [endoplasmic reticulum membrane] + 0.00055556 prot_Q6CCW6 [cytoplasm] → 2 H2O [endoplasmic reticulum membrane] + NAD [endoplasmic reticulum membrane] + linoleoyl-CoA [endoplasmic reticulum membrane]
   Genes: YALI0C05951g